A KEGG organism pathway
Organism: Peribacillus asahii (Prokaryotes > Bacteria > Bacilli > Peribacillus)
Genes are placed on KEGG's reference pathway by orthology. The organism may not use every step.

[Reaction sequence 1]
Step 1: L-Arginine => Agmatine. L-Arginine <=> Agmatine + CO2 (R00566, EC 4.1.1.19). Catalysed by arginine decarboxylase: BAOM_1500.
Step 2: Agmatine => Putrescine. Agmatine + H2O <=> Putrescine + Urea (R01157, EC 3.5.3.11). Catalysed by agmatinase: BAOM_4909.
Step 3: New starting compound: S-Adenosyl-L-methionine => S-Adenosylmethioninamine. S-Adenosyl-L-methionine + H+ <=> S-Adenosylmethioninamine + CO2 (R00178, EC 4.1.1.50). Catalysed by S-adenosylmethionine decarboxylase: speD (BAOM_4064).
Step 4: S-Adenosylmethioninamine + Putrescine => Spermidine. S-Adenosylmethioninamine + Putrescine <=> 5'-Methylthioadenosine + Spermidine (R01920, EC 2.5.1.16). Catalysed by spermidine synthase: speE (BAOM_4910), BAOM_0632, speE (BAOM_3194).

[Reaction sequence 2]
Step 1: L-Ornithine <=> L-Glutamate 5-semialdehyde. L-Ornithine + 2-Oxoglutarate <=> L-Glutamate 5-semialdehyde + L-Glutamate (R00667, EC 2.6.1.13). Catalysed by ornithine--oxo-acid transaminase: BAOM_4437.
Step 2: L-Glutamate 5-semialdehyde <=> (S)-1-Pyrroline-5-carboxylate. L-Glutamate 5-semialdehyde <=> (S)-1-Pyrroline-5-carboxylate + H2O (R03314). Non-enzymatic.
Step 3: (S)-1-Pyrroline-5-carboxylate <=> L-Proline. L-Proline + NAD+ <=> (S)-1-Pyrroline-5-carboxylate + NADH + H+ (R01248, EC 1.5.1.2). Catalysed by pyrroline-5-carboxylate reductase: BAOM_0708, BAOM_0829, BAOM_3618. Alternatively: L-Proline + NADP+ <=> (S)-1-Pyrroline-5-carboxylate + NADPH + H+ (R01251, EC 1.5.1.2). Catalysed by pyrroline-5-carboxylate reductase: BAOM_0708, BAOM_0829, BAOM_3618.
Step 4: L-Proline => (S)-1-Pyrroline-5-carboxylate. L-Proline + Quinone <=> (S)-1-Pyrroline-5-carboxylate + Hydroquinone (R01253, EC 1.5.5.2). Catalysed by proline dehydrogenase: BAOM_4418.

[Reaction sequence 3]
Step 1: L-Glutamate => L-Glutamyl 5-phosphate. ATP + L-Glutamate <=> ADP + L-Glutamyl 5-phosphate (R00239, EC 2.7.2.11). Catalysed by glutamate 5-kinase: proB (BAOM_0707), proB (BAOM_3440).
Step 2: L-Glutamyl 5-phosphate => L-Glutamate 5-semialdehyde. L-Glutamate 5-semialdehyde + Orthophosphate + NADP+ <=> L-Glutamyl 5-phosphate + NADPH + H+ (R03313, EC 1.2.1.41). Catalysed by glutamate-5-semialdehyde dehydrogenase: proA (BAOM_3439).
Step 3: L-Glutamate 5-semialdehyde <=> (S)-1-Pyrroline-5-carboxylate. L-Glutamate 5-semialdehyde <=> (S)-1-Pyrroline-5-carboxylate + H2O (R03314). Non-enzymatic.
Step 4: (S)-1-Pyrroline-5-carboxylate <=> L-Proline. Reaction R01251 (BAOM_0708, BAOM_0829, BAOM_3618), as in step 3 of reaction sequence 2.

[Reaction sequence 4 (genes listed for only part of it)]
Step 1: Putrescine => N-Acetylputrescine. Reaction R01156. No gene is listed for this step.
Step 2: N-Acetylputrescine => N4-Acetylaminobutanal. N-Acetylputrescine + H2O + Oxygen <=> N4-Acetylaminobutanal + Ammonia + Hydrogen peroxide (R04025, EC 1.4.3.4). Catalysed by monoamine oxidase: BAOM_2676.
Step 3: N4-Acetylaminobutanal => 4-Acetamidobutanoate. N4-Acetylaminobutanal + NAD+ + H2O <=> 4-Acetamidobutanoate + NADH + H+ (R05050, EC 1.2.1.3). Catalysed by aldehyde dehydrogenase (NAD+): BAOM_0421, BAOM_1412.
Step 4: 4-Acetamidobutanoate => 4-Aminobutanoate. Reaction R01987. No gene is listed for this step.

[Further reactions]
- L-Glutamate 5-semialdehyde => L-Glutamate. L-Glutamate 5-semialdehyde + NADP+ + H2O <=> L-Glutamate + NADPH + H+ (R13148, EC 1.2.1.88). Catalysed by 1-pyrroline-5-carboxylate dehydrogenase: BAOM_4417.
- L-Arginine => L-Ornithine. L-Arginine + H2O <=> L-Ornithine + Urea (R00551, EC 3.5.3.1). Catalysed by arginase: BAOM_0192.
- N(omega)-Hydroxyarginine => Nitric oxide. 2 N(omega)-Hydroxyarginine + Reduced flavodoxin + 2 Oxygen <=> 2 L-Citrulline + 2 Nitric oxide + Oxidized flavodoxin + 2 H2O (R11713, EC 1.14.14.47). Catalysed by nitric-oxide synthase, bacterial: BAOM_2909.
- L-Arginine => N(omega)-Hydroxyarginine. 2 L-Arginine + 2 Reduced flavodoxin + 2 Oxygen <=> 2 N(omega)-Hydroxyarginine + 2 Oxidized flavodoxin + 2 H2O (R11712, EC 1.14.14.47). Catalysed by nitric-oxide synthase, bacterial: BAOM_2909.
- 4-Aminobutyraldehyde => 4-Aminobutanoate. 4-Aminobutyraldehyde + NADP+ + H2O <=> 4-Aminobutanoate + NADPH + H+ (R01986, EC 1.2.1.3). Catalysed by aldehyde dehydrogenase (NAD+): BAOM_0421, BAOM_1412.
- 4-Aminobutyraldehyde => 4-Aminobutanoate. 4-Aminobutyraldehyde + NAD+ + H2O <=> 4-Aminobutanoate + NADH + H+ (R02549, EC 1.2.1.3). Catalysed by aldehyde dehydrogenase (NAD+): BAOM_0421, BAOM_1412.
- Putrescine => N-Acetylputrescine. Acetyl-CoA + Putrescine <=> CoA + N-Acetylputrescine (R01154, EC 2.3.1.57). Catalysed by diamine N-acetyltransferase: BAOM_5053.
- Putrescine => 4-Aminobutyraldehyde. Putrescine + Pyruvate <=> 4-Aminobutyraldehyde + L-Alanine (R08714, EC 2.6.1.113). Catalysed by putrescine---pyruvate transaminase: spuC (BAOM_0574), spuC (BAOM_0634).
- Carboxyspermidine => Spermidine. Carboxyspermidine <=> Spermidine + CO2 (R09081, EC 4.1.1.96). Catalysed by carboxynorspermidine decarboxylase: nspC (BAOM_1259).
- N1-[(S)-3-amino-3-carboxypropyl]agmatine => N1-(3-Aminopropyl)agmatine. N1-[(S)-3-amino-3-carboxypropyl]agmatine <=> N1-(3-Aminopropyl)agmatine + CO2 (R13284, EC 4.1.1.127). Catalysed by carboxyaminopropylagmatine decarboxylase: nspC.
- N-Methylhydantoin <=> N-Carbamoylsarcosine. ATP + N-Methylhydantoin + 2 H2O <=> ADP + Orthophosphate + N-Carbamoylsarcosine (R03187, EC 3.5.2.14). Catalysed by N-methylhydantoinase A: hyuA (BAOM_0577); N-methylhydantoinase B: hyuB (BAOM_0578).
- L-Glutamate 5-semialdehyde => L-Glutamate. L-Glutamate 5-semialdehyde + NAD+ + H2O <=> L-Glutamate + NADH + H+ (R00245, EC 1.2.1.88). Catalysed by 1-pyrroline-5-carboxylate dehydrogenase: BAOM_4417.
- (S)-1-Pyrroline-5-carboxylate => L-Glutamate. (S)-1-Pyrroline-5-carboxylate + NAD+ + 2 H2O <=> L-Glutamate + NADH + H+ (R00707, EC 1.2.1.88). Catalysed by 1-pyrroline-5-carboxylate dehydrogenase: BAOM_4417.
- L-Proline => Hydroxyproline. L-Proline + 2-Oxoglutarate + Oxygen <=> Hydroxyproline + Succinate + CO2 (R01252, EC 1.14.11.2). Catalysed by prolyl 4-hydroxylase: BAOM_2026.
- L-1-Pyrroline-3-hydroxy-5-carboxylate => Hydroxyproline. Hydroxyproline + NAD+ <=> L-1-Pyrroline-3-hydroxy-5-carboxylate + NADH + H+ (R03291, EC 1.5.1.2). Catalysed by pyrroline-5-carboxylate reductase: BAOM_0708, BAOM_0829, BAOM_3618.
- L-1-Pyrroline-3-hydroxy-5-carboxylate => Hydroxyproline. Hydroxyproline + NADP+ <=> L-1-Pyrroline-3-hydroxy-5-carboxylate + NADPH + H+ (R03293, EC 1.5.1.2). Catalysed by pyrroline-5-carboxylate reductase: BAOM_0708, BAOM_0829, BAOM_3618.
- L-4-Hydroxyglutamate semialdehyde => L-erythro-4-Hydroxyglutamate. L-erythro-4-Hydroxyglutamate + NADH + H+ <=> L-4-Hydroxyglutamate semialdehyde + NAD+ + H2O (R05051, EC 1.2.1.88). Catalysed by 1-pyrroline-5-carboxylate dehydrogenase: BAOM_4417.
- L-erythro-4-Hydroxyglutamate => (4R)-4-Hydroxy-2-oxoglutarate. L-erythro-4-Hydroxyglutamate + 2-Oxoglutarate <=> (4R)-4-Hydroxy-2-oxoglutarate + L-Glutamate (R05052, EC 2.6.1.1). Catalysed by aspartate aminotransferase: aspB (BAOM_3498).
- L-erythro-4-Hydroxyglutamate => (4R)-4-Hydroxy-2-oxoglutarate. D-Aspartate + (4R)-4-Hydroxy-2-oxoglutarate <=> Oxaloacetate + L-erythro-4-Hydroxyglutamate (R05053, EC 2.6.1.21). Catalysed by D-alanine transaminase: dat (BAOM_4157).
- L-1-Pyrroline-3-hydroxy-5-carboxylate => L-erythro-4-Hydroxyglutamate. L-1-Pyrroline-3-hydroxy-5-carboxylate + NAD+ + 2 H2O <=> L-erythro-4-Hydroxyglutamate + NADH + H+ (R04444, EC 1.2.1.88). Catalysed by 1-pyrroline-5-carboxylate dehydrogenase: BAOM_4417.
- L-1-Pyrroline-3-hydroxy-5-carboxylate => L-erythro-4-Hydroxyglutamate. L-1-Pyrroline-3-hydroxy-5-carboxylate + NADP+ + 2 H2O <=> L-erythro-4-Hydroxyglutamate + NADPH + H+ (R04445, EC 1.2.1.88). Catalysed by 1-pyrroline-5-carboxylate dehydrogenase: BAOM_4417.
- Carboxynorspermidine => Norspermidine. Carboxynorspermidine <=> Norspermidine + CO2 (R09082, EC 4.1.1.96). Catalysed by carboxynorspermidine decarboxylase: nspC.

This pathway is Arginine and proline metabolism - Peribacillus asahii.
KEGG pathway pasa00330
Class: Metabolism > Amino acid metabolism

[Modules complete in this genome]
- Polyamine biosynthesis, arginine => agmatine => putrescine => spermidine (M00133)
- GABA biosynthesis, eukaryotes, putrescine => GABA (M00135)
- Proline biosynthesis, glutamate => proline (M00015)
- Proline degradation, proline => glutamate (M00970)
- Proline metabolism (M00972)
